Sulfate assimilation in Ascosphaera apis ARSEF 7405

Class: Sulfur metabolism. Proteins placed by automatic annotation (unreviewed entries).

Member: adenylyl-sulfate kinase (EC 2.7.1.25); sulfate adenylyltransferase (EC 2.7.7.4). Genes: MET3 (AAP_00534, A0A168CQI8)
  adenosine 5'-phosphosulfate + ATP = 3'-phosphoadenylyl sulfate + ADP + H(+) [RHEA:24152]
  sulfate + ATP + H(+) = adenosine 5'-phosphosulfate + diphosphate [RHEA:18133]
